Organism: Aquilegia oxysepala
Source: MapMan bin assignment (PLAZA 5.0)

Reader (7):
Aqoxy1G00494, Aqoxy1G01355, Aqoxy2G02616, Aqoxy5G01444, Aqoxy5G04243, Aqoxy6G00090, Aqoxy7G02610

MapMan bin: RNA processing > RNA modification > mRNA methylation > N6-methyladenosine methylation reading
Identifier: 16.5.8.2
Parent bin: RNA processing > RNA modification > mRNA methylation
Child terms with annotated genes: RNA processing > RNA modification > mRNA methylation > N6-methyladenosine methylation reading > methylation reader (ECT) (7)
